A KEGG organism pathway
Organism: Vulpes lagopus (Arctic fox) (Eukaryotes > Animals > Mammals > Carnivora)
Genes are placed on KEGG's reference pathway by orthology. The organism may not use every step.

## Reaction sequence 1
(1) sn-Glycerol 3-phosphate => 1-Acyl-sn-glycerol 3-phosphate. sn-Glycerol 3-phosphate + Acyl-CoA <=> 1-Acyl-sn-glycerol 3-phosphate + CoA (R00851, EC 2.3.1.15). Catalysed by glycerol-3-phosphate O-acyltransferase 1/2: GPAM (121485618), GPAT2 (121491277); glycerol-3-phosphate O-acyltransferase 3/4: GPAT4 (121489214), GPAT3 (121493880).
(2) 1-Acyl-sn-glycerol 3-phosphate => Phosphatidate. Phosphatidate + CoA <=> 1-Acyl-sn-glycerol 3-phosphate + Acyl-CoA (R02241, EC 2.3.1.51). Catalysed by lysophosphatidate acyltransferase: AGPAT2 (121472674), AGPAT1 (121476193); lysocardiolipin and lysophospholipid acyltransferase: LCLAT1 (121490856); lysophospholipid acyltransferase 1/2: MBOAT2 (121491698), MBOAT1 (121500542); lysophosphatidic acid acyltransferase / lysophosphatidylinositol acyltransferase: AGPAT3 (121479506), AGPAT4 (121484096); lysophosphatidiate acyltransferase: AGPAT5 (121489262).
(3) Phosphatidate => 1,2-Diacyl-sn-glycerol. Phosphatidate + H2O <=> 1,2-Diacyl-sn-glycerol + Orthophosphate (R02239, EC 3.1.3.4). Catalysed by phospholipid phosphatase: PLPP2 (121494910), PLPP1 (121496855), PLPP3 (121499447); phosphatidate phosphatase LPIN: LPIN3 (121477890), LPIN2 (121485612), LPIN1 (121491470); diacylglycerol diphosphate phosphatase / phosphatidate phosphatase: PLPP4 (121484942), PLPP5 (121489606).
(4) 1,2-Diacyl-sn-glycerol => Triacylglycerol. Triacylglycerol + CoA <=> 1,2-Diacyl-sn-glycerol + Acyl-CoA (R02251, EC 2.3.1.20). Catalysed by diacylglycerol O-acyltransferase 1: DGAT1 (121498689); diacylglycerol O-acyltransferase 2: DGAT2 (121476006); 2-acylglycerol O-acyltransferase 3: MOGAT3 (121488279).

## Reaction sequence 2
(1) Triacylglycerol => 1,2-Diacyl-sn-glycerol. Triacylglycerol + H2O <=> 1,2-Diacyl-sn-glycerol + Fatty acid (R02250, EC 3.1.1.3). Catalysed by bile salt-stimulated lipase: CEL (121473911); patatin-like phospholipase domain-containing protein 3: PNPLA3 (121490574); pancreatic triacylglycerol lipase: PNLIP (121485076); pancreatic lipase-related protein 1: 121485114; pancreatic lipase-related protein 2: 121481070; pancreatic lipase-related protein 3: PNLIPRP3 (121485255); gastric triacylglycerol lipase: LIPF (121475676); patatin-like phospholipase domain-containing protein 2: PNPLA2 (121471418); hepatic triacylglycerol lipase: LIPC (121484082); endothelial lipase: LIPG (121473551).
(2) 1,2-Diacyl-sn-glycerol => 1-Acylglycerol. 1,2-Diacyl-sn-glycerol + H2O <=> 1-Acylglycerol + Fatty acid (R02687, EC 3.1.1.3). Catalysed by bile salt-stimulated lipase: CEL; patatin-like phospholipase domain-containing protein 3: PNPLA3; pancreatic triacylglycerol lipase: PNLIP; pancreatic lipase-related protein 1: 121485114; pancreatic lipase-related protein 2: 121481070; pancreatic lipase-related protein 3: PNLIPRP3; gastric triacylglycerol lipase: LIPF; patatin-like phospholipase domain-containing protein 2: PNPLA2; hepatic triacylglycerol lipase: LIPC; endothelial lipase: LIPG.
(3) 1-Acylglycerol => Glycerol. 1-Acylglycerol + H2O <=> Glycerol + Fatty acid (R01351, EC 3.1.1.23). Catalysed by acylglycerol lipase: MGLL (121494710); abhydrolase domain-containing protein 16A: ABHD16A (121499330).

## Further reactions
Glycerol => sn-Glycerol 3-phosphate. ATP + Glycerol <=> ADP + sn-Glycerol 3-phosphate (R00847, EC 2.7.1.30). Catalysed by glycerol kinase: GK (121482765), GK2 (121492661).
1-Acylglycerol => 1-Acyl-sn-glycerol 3-phosphate. ATP + 1-Acylglycerol <=> ADP + 1-Acyl-sn-glycerol 3-phosphate (R02757, EC 2.7.1.94). Catalysed by acylglycerol kinase: AGK (121489022).
1-Acylglycerol => 1,2-Diacyl-sn-glycerol. Acyl-CoA + 1-Acylglycerol <=> CoA + 1,2-Diacyl-sn-glycerol (R03755, EC 2.3.1.22). Catalysed by 2-acylglycerol O-acyltransferase 3: MOGAT3; 2-acylglycerol O-acyltransferase 2: MOGAT2 (121476661); 2-acylglycerol O-acyltransferase 1: MOGAT1 (121480758); DGAT1/2-independent enzyme synthesizing storage lipids: TMEM68 (121498740).
1,2-Diacyl-sn-glycerol => Phosphatidate. ATP + 1,2-Diacyl-sn-glycerol <=> ADP + Phosphatidate (R02240, EC 2.7.1.107). Catalysed by diacylglycerol kinase (ATP): DGKE (121473597), DGKB (121475114), DGKH (121476828), DGKG (121477516), DGKK (121483480), DGKQ (121489340), DGKI (121490011), DGKA (121491259), DGKD (121498248), DGKZ (121501515).
Digalactosyl-diacylglycerol => 1,2-Diacyl-3-beta-D-galactosyl-sn-glycerol. Digalactosyl-diacylglycerol + H2O <=> 1,2-Diacyl-3-beta-D-galactosyl-sn-glycerol + D-Galactose (R04470, EC 3.2.1.22). Catalysed by alpha-galactosidase: GLA (121483520).
Triacylglycerol => Fatty acid + 1,2-Diacyl-sn-glycerol. Glycerol + Fatty acid <=> Triacylglycerol (R01350, EC 3.1.1.34). Catalysed by lipoprotein lipase: LPL (121496978).
1-Acylglycerol => 1,2-Diacyl-sn-glycerol. 2,3-Dehydroacyl-CoA + 1-Acylglycerol <=> CoA + 1,2-Diacyl-sn-glycerol (R03756, EC 2.3.1.22). Catalysed by 2-acylglycerol O-acyltransferase 3: MOGAT3; 2-acylglycerol O-acyltransferase 2: MOGAT2; 2-acylglycerol O-acyltransferase 1: MOGAT1; DGAT1/2-independent enzyme synthesizing storage lipids: TMEM68.
Glycerone => Glycerone phosphate. ATP + Glycerone <=> ADP + Glycerone phosphate (R01011, EC 2.7.1.29). Catalysed by triose/dihydroxyacetone kinase / FAD-AMP lyase (cyclizing): TKFC (121501750).
Glycerol <=> D-Glyceraldehyde. Glycerol + NAD+ <=> D-Glyceraldehyde + NADH + H+ (R01036, EC 1.1.1.21). Catalysed by aldehyde reductase: AKR1B1 (121475158).
D-Glyceraldehyde <=> D-Glycerate. D-Glyceraldehyde + NAD+ + H2O <=> D-Glycerate + NADH + H+ (R01752, EC 1.2.1.3). Catalysed by aldehyde dehydrogenase (NAD+): ALDH2 (121475533), 121482369, ALDH16A1 (121484865), ALDH1B1 (121495509), ALDH3A2 (121499491); aldehyde dehydrogenase family 9 member A1: ALDH9A1 (121471727); aldehyde dehydrogenase family 7 member A1: ALDH7A1 (121494986).
D-Glycerate => 2-Phospho-D-glycerate. D-Glycerate + ATP <=> 2-Phospho-D-glycerate + ADP (R08572, EC 2.7.1.165). Catalysed by glycerate 2-kinase: GLYCTK (121495914).
Glycerol <=> D-Glyceraldehyde. Glycerol + NADP+ <=> D-Glyceraldehyde + NADPH + H+ (R01041, EC 1.1.1.2, 1.1.1.21). Catalysed by alcohol dehydrogenase (NADP+): 121475601, AKR1A1 (121481539); aldehyde reductase: AKR1B1.

Name of this pathway: Glycerolipid metabolism - Vulpes lagopus (Arctic fox)
KEGG pathway vlg00561
Class: Metabolism > Lipid metabolism

## Modules complete in this genome
Acylglycerol degradation (M00098)
Triacylglycerol biosynthesis (M00089)
